Enzyme: Map2k1
Organism: Mus musculus (translated from human by orthology)
Modification: phosphorylation
Protein name: Dual specificity mitogen-activated protein kinase kinase 1

Substrates and sites (the sources may list a subunit or partner of the modifying enzyme):
Arrb2: Thr383 [SIGNOR; PMID 28169830]
Casp9: Thr163 [HPRD, KEA, PhosphoSite, SIGNOR, phosphoELM; PMID 12792650, 18669648]
Cttn: Ser405 [KEA; PMID 10537323, 15144186, 15302935, 17081983]; Ser418 [KEA; PMID 10537323, 15302935, 17081983]
Dusp1: Ser364 [KEA; PMID 10617468]
Gsk3b: Tyr216 [HPRD, KEA, PhosphoNetworks, PhosphoSite, SIGNOR, phosphoELM; PMID 15020233, 16964243, 17081983, 17192257, 8382613]
Hsf1: Ser241 [SIGNOR; PMID 35080342]; Ser326 [PhosphoSite, REACH, SIGNOR, Sparser; PMID 25679764, 35080342]; Ser345 [SIGNOR; PMID 35080342]; Ser364 [SIGNOR; PMID 35080342]
Hspb8: Ser27 [KEA; PMID 11342557]; Ser87 [KEA; PMID 11342557]
Irs1: Ser302 [SIGNOR; PMID 11160134]
Krt8: Ser80 [KEA, PhosphoSite; PMID 11781324, 11788583, 15972820, 9211903]; Ser103 [HPRD, PhosphoSite, phosphoELM]
Map2k1: Ser304 [HPRD, KEA, SIGNOR; PMID 8226933]
Mapk1: Thr183 [BEL-Large-Corpus, HPRD, KEA, NCI-PID, PhosphoNetworks, PhosphoSite, REACH, SIGNOR, Sparser, dbPTM, phosphoELM; PMID 11971971, 1378617, 15935618, 1712480, 17192257, 91184134, 9166761, 10567369, 10746662, 10777511, 10995751, 10998418, 11118451, 11136732, 11319218, 11337027, 11704645, 11948414, 11986622, 12048245, 12082107, 12750173, 12876277, 12920017, 12925710, 12932319, 12952943, 1330321, 1381507, 14743221, 15212693, 15342917, 15466214, 15811950, 15851026, 16135787, 17272394, 17563371, 17569879, 18799465, 19219045, 19541618, 19933846, 21506533, 29175850, 7559390, 7898932, 7992057, 8223433, 8226933, 8248196, 8376945, 9032297, 9148935, 9447970, 9560161, 9694850, 9731057, 9765155, 17081983, 17389395, 18669648, 18691976, 19369195, 19690332]; Tyr185 [HPRD, KEA, NCI-PID, PhosphoNetworks, PhosphoSite, REACH, RLIMS-P, SIGNOR, Sparser, dbPTM, phosphoELM; PMID 16153436, 16497976, 17016520, 17389395, 18452278, 18578522, 18669648, 18691976, 18707149, 19415658, 19651622, 19901323, 20068231, 11971971, 1378617, 15592455, 15935618, 15972258, 16094384, 17192257, 91184134, 10567369, 10746662, 10777511, 10995751, 10998418, 11118451, 11136732, 11319218, 11337027, 11704645, 11948414, 11986622, 12048245, 12082107, 12750173, 12876277, 12920017, 12925710, 12932319, 12952943, 1330321, 1381507, 14743221, 15342917, 15466214, 15811950, 15851026, 16135787, 17272394, 17563371, 17569879, 18799465, 19541618, 19933846, 21506533, 29175850, 7559390, 7898932, 7992057, 8223433, 8226933, 8248196, 8376945, 9032297, 9148935, 9447970, 9560161, 9694850, 9731057, 9765155, 15951569, 17081983, 18083107, 19053285, 19369195, 19494114, 19534553, 19690332]
Mapk3: Thr203 [BEL-Large-Corpus, HPRD, KEA, NCI-PID, PhosphoNetworks, PhosphoSite, Reactome, SIGNOR, dbPTM, phosphoELM; PMID 11971971, 15466476, 17192257, 7687743, 8626767, 93330262, 10567369, 10746662, 10995751, 11118451, 11136732, 11319218, 11704645, 11948414, 11986622, 12048245, 12750173, 12920017, 12925710, 12932319, 1330321, 1381507, 15212693, 15342917, 15466214, 15811950, 15851026, 16135787, 17272394, 17563371, 17569879, 18799465, 19541618, 19933846, 7559390, 7898932, 7992057, 8223433, 8226933, 8248196, 8376945, 9447970, 9560161, 9677429, 9694850, 9731057, 17081983, 17389395, 18669648, 18691976, 19369195, 19690332]; Tyr205 [BEL-Large-Corpus, HPRD, KEA, NCI-PID, PhosphoNetworks, PhosphoSite, REACH, Reactome, SIGNOR, dbPTM, phosphoELM; PMID 11971971, 15466476, 16464493, 17081983, 17192257, 7687743, 7867743, 8626767, 10567369, 10746662, 10995751, 11118451, 11136732, 11319218, 11704645, 11948414, 11986622, 12048245, 12750173, 12920017, 12925710, 12932319, 1330321, 1381507, 15212693, 15342917, 15466214, 15811950, 15851026, 16135787, 17272394, 17563371, 17569879, 18799465, 19541618, 19933846, 26987942, 7559390, 7898932, 7992057, 8223433, 8226933, 8248196, 8376945, 9447970, 9560161, 9677429, 9694850, 9731057, 15951569, 17389395, 18083107, 18669648, 18691976, 18983981, 19369195, 19494114, 19534553, 19690332]; Thr208 [PhosphoSite]; Tyr211 [PhosphoSite]
Myod1: Tyr156 [PhosphoSite, RLIMS-P, Sparser; PMID 21454680]
Npas4: Thr423 [PhosphoSite]; Thr427 [PhosphoSite]; Ser577 [PhosphoSite]; Ser580 [PhosphoSite]; Thr611 [PhosphoSite]; Ser615 [PhosphoSite]
Parva: Ser4 [HPRD, KEA; PMID 15353548, 18691976, 19651622, 20068231]; Ser8 [HPRD, KEA; PMID 15353548, 18691976, 19651622, 20068231]; Ser14 [HPRD, KEA; PMID 15353548, 18669648, 19651622, 20166139]; Thr16 [HPRD, KEA; PMID 15353548, 18669648, 19651622]; Ser19 [HPRD, KEA; PMID 15353548, 18669648, 19651622, 19664995, 20166139]
Pgr: Ser294 [PhosphoSite]
Plcb1: Ser982 [KEA; PMID 11287604]
Pparg: Ser133 [PhosphoSite]
Raf1: Ser338 [HPRD, PhosphoSite, SIGNOR, Sparser, phosphoELM; PMID 23360980]
Rps6ka4: Ser196 [HPRD, KEA, PhosphoSite, phosphoELM; PMID 10806207]; Ser343 [HPRD, KEA, PhosphoSite, phosphoELM; PMID 10806207, 18691976, 19651622, 20068231]; Ser347 [HPRD, KEA, PhosphoSite, phosphoELM; PMID 10806207, 16964243, 18691976, 19651622, 20068231]; Ser360 [HPRD, KEA, PhosphoSite, phosphoELM; PMID 10806207]; Thr568 [HPRD, KEA, PhosphoSite, phosphoELM; PMID 10806207]
Smad2: Thr8 [KEA; PMID 11027280, 12193595, 17081983]; Thr220 [KEA; PMID 10197981, 11027280]; Ser245 [KEA; PMID 10197981, 11027280]; Ser250 [KEA; PMID 10197981, 11027280]; Ser255 [KEA; PMID 11027280]
Tal1: Ser122 [HPRD, KEA, PhosphoSite, SIGNOR, phosphoELM; PMID 8423803, 11904294]
Tardbp: Thr153 [PhosphoSite]; Tyr155 [PhosphoSite]
Ubtf: Thr117 [KEA; PMID 11741541]; Thr201 [KEA; PMID 11741541]